Riboflavin metabolism in Schaalia meyeri
Subsystem of 52773.3 (emmamglass/PATHGENN), a genome-scale metabolic model of Schaalia meyeri. It holds 4 reactions and 7 genes.
The model file names no subsystems; reactions are grouped by the subsystem or pathway that their identifiers have in BiGG, VMH, KEGG or MetaCyc, so a group may be only a fragment of its pathway.
The model names genes by KEGG entries, such as lys:LBYS11_03475. These are probably homologs, not this organism's own genes.

1. 5-amino-6-(5-phosphoribitylamino)uracil phosphatase, EC 3.1.3.-, 3.1.3.104
   5-Amino-6--5-phosphoribitylaminouracil + H2O -> 4--1-D-Ribitylamino-5-aminouracil + Phosphate  (cytosol)
   Genes: lys:LBYS11_03475 or enx:NI40_006665 or erm:EYR00_04730 or tdf:H9L22_12865

2. ATP:riboflavin 5'-phosphotransferase, EC 2.7.1.26
   Riboflavin + ATP <-> ADP + FMN  (cytosol)
   Genes: sbr:SY1_23010 or clo:HMPREF0868_0253 or amy:ADJ76_01885

3. ATP:FMN adenylyltransferase, EC 2.7.7.2
   ATP + FMN -> FAD + PPi  (cytosol)
   Genes: sbr:SY1_23010 or clo:HMPREF0868_0253 or amy:ADJ76_01885

4. Fmn Hydrolase, EC 3.1.3.-, 3.1.3.102, 3.1.3.2
   H2O + FMN -> Phosphate + H+ + Riboflavin  (cytosol)
   Genes: enx:NI40_006665 or erm:EYR00_04730